Organism: Mobiluncus curtisii ATCC 43063. Proteins placed by automatic annotation (unreviewed entries).

Sub-pathway: menaquinol from 1,4-dihydroxy-2-naphthoate
Step 1 of 2: 1,4-dihydroxy-2-naphthoate polyprenyltransferase (EC 2.5.1.74). Genes: menA (HMPREF0573_10959, D6ZKM9)
  an all-trans-polyprenyl diphosphate + 1,4-dihydroxy-2-naphthoate + H(+) = a 2-demethylmenaquinol + CO2 + diphosphate [RHEA:26478]
Step 2 of 2: demethylmenaquinone methyltransferase (EC 2.1.1.163). Genes: menG (HMPREF0573_10986, D6ZKQ6)
  a 2-demethylmenaquinol + S-adenosyl-L-methionine = a menaquinol + S-adenosyl-L-homocysteine + H(+) [RHEA:42640]

Not placed at a step:
Member: 2-succinyl-5-enolpyruvyl-6-hydroxy-3-cyclohexene-1-carboxylic-acid synthase (EC 2.2.1.9). Genes: menD (HMPREF0573_10982, D6ZKQ2)
  isochorismate + 2-oxoglutarate + H(+) = 5-enolpyruvoyl-6-hydroxy-2-succinyl-cyclohex-3-ene-1-carboxylate + CO2 [RHEA:25593]
Member: 1,4-dihydroxy-2-naphthoyl-CoA synthase (EC 4.1.3.36). Genes: menB (HMPREF0573_10976, D6ZKP6)
  2-succinylbenzoyl-CoA + H(+) = 1,4-dihydroxy-2-naphthoyl-CoA + H2O [RHEA:26562]

Pathway: menaquinone biosynthesis (quinol/quinone metabolism) in Mobiluncus curtisii ATCC 43063.
